One subsystem of AGORA2 Lactobacillus reuteri ATCC 53608, a genome-scale metabolic model of Lactobacillus reuteri ATCC 53608, version 2.01: 23 reactions and 37 genes.
Reactions are grouped by the subsystem they have in other AGORA2 strains.

1. Deoxyribokinase, EC 2.7.1.15
   ATP + 2-deoxy-D-ribose → 2-deoxy-D-ribose 5-phosphate(2-) + ADP + proton  (cytoplasm)
   Genes: LRATCC53608_RS07730 or LRATCC53608_RS03560 or WP_003676232.1 or WP_003675819.1

2. 2-Deoxy-D-ribose-5-phosphate acetaldehyde-lyase, EC 4.1.2.4
   2-deoxy-D-ribose 5-phosphate(2-) ⇌ Acetaldehyde + Glyceraldehyde 3-phosphate  (cytoplasm)
   Genes: LRATCC53608_RS09430

3. D-xylulose-5-phosphate:thiamin diphosphate glycolaldehydetransferase
   proton + Thiamine diphosphate + D-xylulose 5-phosphate(2-) ⇌ alpha,beta-Dihydroxyethyl-ThDP + Glyceraldehyde 3-phosphate  (cytoplasm)
   Genes: WP_003674072.1

4. 2-Deoxy-D-Ribose 1-Phosphate 1, 5-Phosphomutase Ec:5.4.2.7
   2-Deoxy-D-ribose 1-phosphate ⇌ 2-deoxy-D-ribose 5-phosphate(2-)  (cytoplasm)
   Genes: LRATCC53608_RS09425 or LRATCC53608_RS09020 or WP_004562445.1 or WP_003674522.1

5. beta-D-Glucose-6-phosphateNADP+ 1-oxoreductase, EC 1.1.1.49
   beta-D-glucose 6-phosphate + Nicotinamide adenine dinucleotide phosphate ⇌ 6-phospho-D-glucono-1,5-lactone + proton + Nicotinamide adenine dinucleotide phosphate - reduced  (cytoplasm)
   Genes: 927703.3.888_46.peg

6. Glucose 6-Phosphate Dehydrogenase, EC 1.1.1.363, 1.1.1.49
   D-Glucose 6-phosphate + Nicotinamide adenine dinucleotide phosphate ⇌ 6-phospho-D-glucono-1,5-lactone + proton + Nicotinamide adenine dinucleotide phosphate - reduced  (cytoplasm)
   Genes: 927703.3.888_46.peg

7. 6-Phosphogluconolactonase, EC 3.1.1.31
   6-phospho-D-glucono-1,5-lactone + Water → 6-Phospho-D-gluconate + proton  (cytoplasm)
   Genes: 927703.3.370_32.peg

8. Phosphogluconate Dehydrogenase, EC 1.1.1.351, 1.1.1.44
   6-Phospho-D-gluconate + Nicotinamide adenine dinucleotide phosphate → Carbon dioxide + Nicotinamide adenine dinucleotide phosphate - reduced + D-ribulose 5-phosphate(2-)  (cytoplasm)
   Genes: 927703.3.889_18.peg

9. Ribulose 5-Phosphate 3-Epimerase, EC 5.1.3.1
   D-ribulose 5-phosphate(2-) ⇌ D-xylulose 5-phosphate(2-)  (cytoplasm)
   Genes: LRATCC53608_RS04175 or WP_003663836.1

10. D-Xylulose 5-phosphate D-glyceraldehyde-3-phosphate-lyase, EC 4.1.2.22
   hydrogenphosphate + D-xylulose 5-phosphate(2-) → Acetyl phosphate + Glyceraldehyde 3-phosphate + Water  (cytoplasm)
   Genes: LRATCC53608_RS01715 or WP_003675097.1

11. Ribose-5-Phosphate Isomerase, EC 5.3.1.6
   alpha-D-Ribose 5-phosphate ⇌ D-ribulose 5-phosphate(2-)  (cytoplasm)
   Genes: 927703.3.1458_39.peg

12. gluconokinase, EC 2.7.1.12
   ATP + D-gluconate → 6-Phospho-D-gluconate + ADP + proton  (cytoplasm)
   Genes: LRATCC53608_RS05610 or WP_003674191.1 or LRATCC53608_RS05625 or WP_003674196.1 or LRATCC53608_RS05625 or WP_003674191.1 or LRATCC53608_RS05610 or WP_003674196.1

13. beta-D-Glucose:NAD+ 1-oxoreductase, EC 1.1.1.47
   beta D-glucose + Nicotinamide adenine dinucleotide ⇌ Gluconolactone + proton + Nicotinamide adenine dinucleotide - reduced  (cytoplasm)
   Genes: 927703.3.781_16.peg

14. beta-D-Glucose:NADP+ 1-oxoreductase, EC 1.1.1.47
   beta D-glucose + Nicotinamide adenine dinucleotide phosphate ⇌ Gluconolactone + proton + Nicotinamide adenine dinucleotide phosphate - reduced  (cytoplasm)
   Genes: 927703.3.781_16.peg

15. ATP:Sedoheptulose 1-Phosphotransferase, EC 2.7.1.3
   Sedoheptulose + ATP ⇌ Sedoheptulose 1-phosphate + ADP + proton  (cytoplasm)
   Genes: LRATCC53608_RS02035

16. ATPSedoheptulose 7-phosphate 1-phosphotransferase, EC 2.7.1.11
   ATP + Sedoheptulose 7-phosphate → ADP + proton + Sedoheptulose 1,7-bisphosphate  (cytoplasm)
   Genes: LRATCC53608_RS10120 or LRATCC53608_RS02510 or LRATCC53608_RS03545

17. Sedoheptulose 1,7-bisphosphate D-glyceraldehyde-3-phosphate-lyase, EC 4.1.2.13
   Sedoheptulose 1,7-bisphosphate ⇌ Dihydroxyacetone phosphate + D-Erythrose 4-phosphate  (cytoplasm)
   Genes: LRATCC53608_RS08725

18. Phosphopentomutase, EC 5.4.2.-, 5.4.2.2, 5.4.2.7
   alpha-D-Ribose 1-phosphate ⇌ alpha-D-Ribose 5-phosphate  (cytoplasm)
   Genes: WP_003674522.1 or LRATCC53608_RS09020 or WP_004562445.1 or LRATCC53608_RS09425 or LRATCC53608_RS09345 or WP_003670263.1 or LRATCC53608_RS00315

19. Phosphoribosylpyrophosphate Synthetase, EC 2.7.6.1
   ATP + alpha-D-Ribose 5-phosphate ⇌ AMP + proton + 5-Phospho-alpha-D-ribose 1-diphosphate  (cytoplasm)
   Genes: LRATCC53608_RS06500 or WP_003674411.1 or WP_003667197.1 or LRATCC53608_RS08810

20. Ribokinase, EC 2.7.1.15
   ATP + D-ribose → ADP + proton + alpha-D-Ribose 5-phosphate  (cytoplasm)
   Genes: WP_003675819.1 or WP_003676232.1 or LRATCC53608_RS03560 or LRATCC53608_RS07730

21. D-Ribulokinase, EC 2.7.1.47
   ATP + D-ribulose → ADP + proton + D-ribulose 5-phosphate(2-)  (cytoplasm)
   Genes: LRATCC53608_RS07285

22. L-ribulokinase (L-ribulose), EC 2.7.1.16
   ATP + L-Ribulose → ADP + proton + L-Ribulose 5-phosphate  (cytoplasm)
   Genes: LRATCC53608_RS07285

23. Xylulokinase, EC 2.7.1.17
   ATP + D-xylulose → ADP + proton + D-xylulose 5-phosphate(2-)  (cytoplasm)
   Genes: LRATCC53608_RS07580

Genes: LRATCC53608_RS07730, LRATCC53608_RS03560, WP_003676232.1, WP_003675819.1, LRATCC53608_RS09430, LRATCC53608_RS08725, 927703.3.888_46.peg, 927703.3.889_18.peg, LRATCC53608_RS05610, WP_003674191.1, LRATCC53608_RS05625, WP_003674196.1, 927703.3.781_16.peg, LRATCC53608_RS02035, LRATCC53608_RS10120, LRATCC53608_RS02510, LRATCC53608_RS03545, 927703.3.370_32.peg, WP_003674522.1, LRATCC53608_RS09020, WP_004562445.1, LRATCC53608_RS09425, LRATCC53608_RS09345, WP_003670263.1, LRATCC53608_RS00315, LRATCC53608_RS06500, WP_003674411.1, WP_003667197.1, LRATCC53608_RS08810, LRATCC53608_RS07285, LRATCC53608_RS04175, WP_003663836.1, 927703.3.1458_39.peg, WP_003674072.1, LRATCC53608_RS01715, WP_003675097.1, LRATCC53608_RS07580

Subsystem: Pentose phosphate pathway